Pathway: Hormone signaling - Antennarius striatus (striated frogfish)
KEGG pathway astr04081
Organism: Antennarius striatus (striated frogfish) (Eukaryotes > Animals > Fishes > other Teleostei)
Genes are placed on KEGG's reference pathway by orthology. The organism may not use every step.
Class: Environmental Information Processing > Signaling molecules and interaction

Interactions and regulation (reference wiring, genes placed by orthology):
trh activates trhr2 group (trhr2, trhra, trhrb, 137589056 [TRHR], 137607440 [TRHR]).
trhr2 group activates gnb1b group (gnb1b, gnb2, gnb5a, gnb5b, gng7, gng8, gng10, gng12b, gng12a, gng13a, gng13b, gngt1, gngt2b, 137592040 [GNAQ], 137598462 [GNAQ], 137611491 [GNA11], 137598925 [GNA15], 137605655 [GNB1], 137603935 [GNG4], 137598764 [GNG5], si:dkey-204f11.64, 137612787 [GNG5], 137600800 [GNG10], 137609929 [GNG12]).
gnb1b group activates plcb3 group (plcb3, plcb1, plcb2, plcb1l, 137612995 [PLCB]).
nppa activates npr1a/137602179 [NPR1] and npr3.
npr1a/137602179 [NPR1] activates 3',5'-Cyclic GMP.
3',5'-Cyclic GMP activates prkg2 group (prkg2, 137588054 [PRKG1], 137603707 [PRKG1], 137603760 [PRKG2]).
npr3 activates gnai1 group (gnai1, gnai2b, gnai3, gnao1b, gnb1b, gnb2, gnb5a, gnb5b, gng7, gng8, gng10, gng12b, gng12a, gng13a, gng13b, gngt1, gngt2b, 137593566 [GNAI], 137594825 [GNAI], 137594321 [GNAO], 137605655 [GNB1], 137603935 [GNG4], 137598764 [GNG5], si:dkey-204f11.64, 137612787 [GNG5], 137600800 [GNG10], 137609929 [GNG12]).
gnai1 group inhibits adcy2a group (adcy2a, adcy2b, adcy3a, adcy3b, adcy5, adcy6a, adcy7, adcy8, adcy9a, 137599338 [ADCY1], 137612024 [ADCY1], 137603508 [ADCY6], 137591374 [ADCY8], si:dkey-206f10.1, 137609610 [ADCY9]).
adcy2a group activates 3',5'-Cyclic AMP.
3',5'-Cyclic AMP activates prkacbb/137599485 [PKA]/137609450 [PKA].
Urodilatin activates npr3 and npr1a/137602179 [NPR1].
ghrh activates ghrhrl.
ghrhrl activates gnas group (gnas, gnb1b, gnb2, gnb5a, gnb5b, gng7, gng8, gng10, gng12b, gng12a, gng13a, gng13b, gngt1, gngt2b, 137595103 [GNAS], 137605655 [GNB1], 137603935 [GNG4], 137598764 [GNG5], si:dkey-204f11.64, 137612787 [GNG5], 137600800 [GNG10], 137609929 [GNG12]).
gnas group activates adcy2a group.
sst5/sst1.1/sst1.2 activates sstr1a group (sstr1a, sst3b, sstr3a, 137609189 [SSTR5]).
sstr1a group activates gnai1 group.
gnrh2/gnrh3 activates gnrhr4 group (gnrhr4, gnrhr1, 137596581 [GNRHR], 137600958 [GNRHR]).
gnrhr4 group activates gnb1b group and gnas group.
crhb group (crhb, ucn1, ucn3l, 137611992 [CRH], 137595806 [UCN2_3]) activates crhr2.
crhr2 activates gnb1b group, gnai1 group and gnas group.
nppcl2 group (nppcl2, nppc, nppcl, nppal) activates npr2/137590937 [NPR2]/137598788 [NPR2] and npr3.
npr2/137590937 [NPR2]/137598788 [NPR2] activates 3',5'-Cyclic GMP.
L-Noradrenaline/L-Adrenaline activates adra1aa/adra1ab/adra1d, adra2a group (adra2a, adra2b, adra2c, adra2db, 137603751 [ADRA2A], 137608361 [ADRA2B], 137590940 [ADRA2C], 137595400 [ADRA2C]) and adrb1 group (adrb1, adrb2a, adrb3a, 137606008 [ADRB2]).
adrb1 group activates gnas group and gnai1 group.
adra2a group activates gnai1 group.
adra1aa/adra1ab/adra1d activates gnb1b group.
hcrt activates hcrtr2.
hcrtr2 activates gnb1b group and gnas group.
prlh2 activates prlhr2a/si:dkey-202l22.3/137608634 [PRLHR].
prlhr2a/si:dkey-202l22.3/137608634 [PRLHR] activates gnb1b group and gnai1 group.
agt activates agtr1b and agtr2.
agtr2 activates gnai1 group.
gnai1 group activates nos1.
agtr1b activates gnb1b group.
Dopamine activates drd1a group (drd1a, drd1b, drd6b, drd5a, 137600631 [DRD1]), drd2a group (drd2a, drd2l, drd3, drd4-rs, drd4b, 137594265 [DRD4]) and the complex of drd1a/drd1b/137600631 [DRD1] + drd2a/drd2l.
drd2a group activates gnai1 group.
drd1a group activates gnas group.
drd1a/drd1b/137600631 [DRD1] activates gnb1b group.
drd1a/drd1b/137600631 [DRD1] binds drd2a/drd2l.
137592521 [OXT] activates oxtra/oxtrb.
oxtra/oxtrb activates gnb1b group.
avp activates avpr1aa/137589274 [AVPR1A] and 137595459 [AVPR2]/137606701 [AVPR2]/137606888 [AVPR2].
137595459 [AVPR2]/137606701 [AVPR2]/137606888 [AVPR2] activates gnb1b group.
avpr1aa/137589274 [AVPR1A] activates gnas group.
mchr1a/mchr1b/mchr2b activates gnb1b group and gnai1 group.
igf1/igf3/igf2b activates igf1rb/igf1ra.
igf1rb/igf1ra activates si:ch73-335l21.1/si:ch211-284e13.4.
si:ch73-335l21.1/si:ch211-284e13.4 activates pik3cb group (pik3cb, pik3cd, pik3r3b, pik3r1, pik3r2, zgc:158659, 137598942 [PIK3CA_B_D], 137611966 [PIK3CA_B_D], 137592363 [PIK3R1_2_3], 137612228 [PIK3R1_2_3]).
insb/ins activates insrb/insra.
insrb/insra activates si:ch73-335l21.1/si:ch211-284e13.4.
gcgb/137591541 [GCG] activates gcgra/137588481 [GCGR].
gcgra/137588481 [GCGR] activates gnas group and gnb1b group.
pdyn activates oprd1b group (oprd1b, oprd1a, oprk1, oprm1, oprl1).
oprd1b group activates gnb1b group and gnai1 group.
tshba/cga/137592289 [TSHB] activates tshr.
tshr activates gnas group and gnb1b group.
beta-Endorphin activates oprd1b group.
jak2b/137608018 [JAK2] activates 137609074 [STAT5B].
137589617 [IAPP] activates calcr/ramp2.
calcr/ramp2 activates gnas group.
epoa activates epor.
epor activates jak2b/137608018 [JAK2].
ghrl activates ghsra.
ghsra activates gnas group and gnb1b group.
cga activates fshr.
fshr activates gnas group.
3',5'-Cyclic AMP activates rapgef3/rapgef4a/137611965 [RAPGEF4].
lhb/cga activates lhcgr/137603443 [LHCGR].
lhcgr/137603443 [LHCGR] activates gnas group and gnb1b group.
alpha-Melanotropin/beta-Melanotropin/gamma-Melanotropin activates mc2r/137614164 [MC4R].
mc2r/137614164 [MC4R] activates gnas group, gnai1 group and gnb1b group.
Corticotropin activates mc2r/137614164 [MC4R].
137589543 [GUCA2] group (137589543 [GUCA2], si:ch211-220m17.5, 137595952 [GUCA2], 137595960 [GUCA2]) activates gucy2cb/gucy2ca.
gucy2cb/gucy2ca activates 3',5'-Cyclic GMP.
cckar/cckbra/cckbrb activates gnb1b group and gna12a group (gna12a, gna13b, gnb1b, gnb2, gnb5a, gnb5b, gng7, gng8, gng10, gng12b, gng12a, gng13a, gng13b, gngt1, gngt2b, 137588017 [GNA13], 137605655 [GNB1], 137603935 [GNG4], 137598764 [GNG5], si:dkey-204f11.64, 137612787 [GNG5], 137600800 [GNG10], 137609929 [GNG12]).
prl activates prlra.
prlra activates jak2b/137608018 [JAK2].
jak2b/137608018 [JAK2] activates stat3/137609074 [STAT5B].
Triiodothyronine activates thrab/thrb/137609209 [THRA].
vip activates ghrhrb group (ghrhrb, vipr1b, 137612543 [VIPR1], 137612684 [VIPR1]).
ghrhrb group activates gnas group, gnai1 group and gnb1b group.
calca/137594152 [CALC] activates calcr.
calcr activates gnas group, gnai1 group and gnb1b group.
Triiodothyronine activates itgav/itgb3a/137588187 [ITGB3].
itgav/itgb3a/137588187 [ITGB3] activates plcb3 group and src/137594979 [SRC].
Thyroxine activates itgav/itgb3a/137588187 [ITGB3].
Calcitonin gene-related peptide 1/Calcitonin gene-related peptide 2 activates calcr.
Estradiol-17beta activates esr1/esr2b/esr2a and gper1/137588156 [GPER1].
gper1/137588156 [GPER1] activates gnas group.
esr1/esr2b/esr2a activates src/137594979 [SRC].
src/137594979 [SRC] activates pik3cb group.
smad1/smad5/smad9 activates smad10a group (smad10a, smad4a, 137592687 [SMAD4], 137601204 [SMAD4]).
pth3r/pth1r activates gnb1b group and gnas group.
137589516 [LEP] activates lepr.
lepr activates jak2b/137608018 [JAK2].
thpo activates mpl.
mpl activates jak2b/137608018 [JAK2].
adipor1a/137589644 [ADIPOR] activates appl1.
appl1 activates stk11.

Genes:
zgc:158659 (137590905): (RefSeq) phosphatidylinositol 4,5-bisphosphate 3-kinase catalytic subunit alpha isoform isoform X1 [K00922; EC 2.7.1.153]
pik3cb (137596410): (RefSeq) phosphatidylinositol 4,5-bisphosphate 3-kinase catalytic subunit beta isoform isoform X1 [K00922; EC 2.7.1.153]
137598942: phosphatidylinositol 4,5-bisphosphate 3-kinase catalytic subunit alpha isoform-like isoform X1 [K00922; EC 2.7.1.153]
pik3cd (137609503): (RefSeq) phosphatidylinositol 4,5-bisphosphate 3-kinase catalytic subunit delta isoform isoform X1 [K00922; EC 2.7.1.153]
137611966: phosphatidylinositol 4,5-bisphosphate 3-kinase catalytic subunit alpha isoform [K00922; EC 2.7.1.153]
dio1 (137598414): (RefSeq) type I iodothyronine deiodinase [K01562; EC 1.21.99.4]
137592363: phosphoinositide-3-kinase regulatory subunit alpha/beta/delta [K02649]
pik3r3b (137598654): phosphoinositide-3-kinase regulatory subunit alpha/beta/delta [K02649]
pik3r1 (137608118): phosphoinositide-3-kinase regulatory subunit alpha/beta/delta [K02649]
137612228: phosphoinositide-3-kinase regulatory subunit alpha/beta/delta [K02649]
pik3r2 (137612435): phosphoinositide-3-kinase regulatory subunit alpha/beta/delta [K02649]
adra1aa (137591798): adrenergic receptor alpha-1A [K04135]
adra1ab (137608643): adrenergic receptor alpha-1A [K04135]
adra1d (137600573): adrenergic receptor alpha-1D [K04137]
adra2a (137600362): adrenergic receptor alpha-2A [K04138]
137603751: adrenergic receptor alpha-2A [K04138]
adra2b (137593247): adrenergic receptor alpha-2B [K04139]
137608361: adrenergic receptor alpha-2B [K04139]
137590940: adrenergic receptor alpha-2C [K04140]
137595400: adrenergic receptor alpha-2C [K04140]
adra2c (137600425): adrenergic receptor alpha-2C [K04140]
adra2db (137602700): adrenergic receptor alpha-2C [K04140]
adrb1 (137588456): adrenergic receptor beta-1 [K04141]
adrb2a (137603038): adrenergic receptor beta-2 [K04142]
137606008: adrenergic receptor beta-2 [K04142]
adrb3a (137593083): adrenergic receptor beta-3 [K04143]
137600631: dopamine receptor D1 [K04144]
drd1a (137602800): dopamine receptor D1 [K04144]
drd1b (137606181): dopamine receptor D1 [K04144]
drd2a (137596843): dopamine receptor D2 [K04145]
drd2l (137601405): dopamine receptor D2 [K04145]
drd3 (137587612): dopamine receptor D3 [K04146]
drd4-rs (137589358): dopamine receptor D4 [K04147]
137594265: dopamine receptor D4 [K04147]
drd4b (137595585): dopamine receptor D4 [K04147]
agtr1b (137587674): angiotensin II receptor type 1 [K04166]
agtr2 (137602619): angiotensin II receptor type 2 [K04167]
cckar (137590832): cholecystokinin A receptor [K04194]
cckbra (137591539): cholecystokinin A receptor [K04194]
cckbrb (137605321): cholecystokinin A receptor [K04194]
mc2r (137601464): melanocortin 2 receptor [K04200]
137614164: melanocortin 4 receptor [K04202]
oprd1b (137601358): delta-type opioid receptor [K04213]
oprd1a (137607465): delta-type opioid receptor [K04213]
oprk1 (137612225): kappa-type opioid receptor [K04214]
oprm1 (137603717): mu-type opioid receptor [K04215]
oprl1 (137588997): nociceptin receptor [K04216]
sstr1a (137610547): somatostatin receptor 1 [K04217]
sst3b (137599870): somatostatin receptor 3 [K04219]
sstr3a (137609652): somatostatin receptor 3 [K04219]
137609189: somatostatin receptor 5 [K04221]
137589274: arginine vasopressin receptor 1A [K04226]
avpr1aa (137593666): arginine vasopressin receptor 1A [K04226]
137595459: vasopressin V2 receptor-like [K04228]
137606701: vasopressin V2 receptor-like [K04228]
137606888: vasopressin V2 receptor-like isoform X1 [K04228]
oxtra (137595274): oxytocin receptor [K04229]
oxtrb (137595305): oxytocin receptor [K04229]
hcrtr2 (137604093): hypocretin (orexin) receptor 2 [K04239]
137588156: G-protein coupled estrogen receptor 1 [K04246]
gper1 (137609507): G-protein coupled estrogen receptor 1 [K04246]
fshr (137588040): follicle stimulating hormone receptor [K04247]
lhcgr (137603436): lutropin-choriogonadotropic hormone receptor [K04248]
137603443: lutropin-choriogonadotropic hormone receptor [K04248]
tshr (137613649): thyrotropin receptor [K04249]
gnrhr4 (137593866): gonadotropin releasing hormone receptor 4 [K04280]
137596581: gonadotropin-releasing hormone II receptor-like isoform X1 [K04280]
137600958: gonadotropin-releasing hormone II receptor-like [K04280]
gnrhr1 (137606964): gonadotropin releasing hormone receptor 1 [K04280]
137589056: thyrotropin-releasing hormone receptor [K04282]
trhr2 (137593391): thyrotropin-releasing hormone receptor [K04282]
trhra (137601407): thyrotropin-releasing hormone receptor [K04282]
137607440: thyrotropin-releasing hormone receptor [K04282]
trhrb (137607878): thyrotropin-releasing hormone receptor [K04282]
ghsra (137611155): growth hormone secretagogue receptor [K04284]
prlhr2a (137593066): prolactin releasing hormone receptor [K04314]
si:dkey-202l22.3 (137597167): prolactin releasing hormone receptor [K04314]
137608634: prolactin releasing hormone receptor [K04314]
mchr1a (137600778): melanin-concentrating hormone receptor 1 [K04320]
mchr1b (137609342): melanin-concentrating hormone receptor 1 [K04320]
137599485: cAMP-dependent protein kinase catalytic subunit beta-like isoform X1 [K04345; EC 2.7.11.11]
137609450: cAMP-dependent protein kinase catalytic subunit alpha isoform X1 [K04345; EC 2.7.11.11]
prkacbb (137612112): (RefSeq) protein kinase, cAMP-dependent, catalytic, beta b isoform X1 [K04345; EC 2.7.11.11]
gna12a (137600027): guanine nucleotide-binding protein subunit alpha-12 [K04346]
gng12b (137599000): guanine nucleotide-binding protein G(I)/G(S)/G(O) subunit gamma-12 [K04347]
137609929: guanine nucleotide-binding protein G(I)/G(S)/G(O) subunit gamma-12 [K04347]
gng12a (137612194): guanine nucleotide-binding protein G(I)/G(S)/G(O) subunit gamma-12 [K04347]
rapgef4a (137605160): Rap guanine nucleotide exchange factor 4 [K04351]
137611965: Rap guanine nucleotide exchange factor 4 [K04351]
jak2b (137592209): (RefSeq) tyrosine-protein kinase JAK2 isoform X1 [K04447; EC 2.7.10.2]
137608018: tyrosine-protein kinase JAK2-like [K04447; EC 2.7.10.2]
137592687: mothers against decapentaplegic homolog 4 [K04501]
137601204: mothers against decapentaplegic homolog 4 [K04501]
smad10a (137607416): mothers against decapentaplegic homolog 4 [K04501]
smad4a (137608084): mothers against decapentaplegic homolog 4 [K04501]
insb (137602938): insulin [K04526]
ins (137606304): insulin [K04526]
insrb (137598683): (RefSeq) insulin receptor b [K04527; EC 2.7.10.1]
insra (137611905): (RefSeq) insulin receptor a [K04527; EC 2.7.10.1]
137594321: guanine nucleotide-binding protein G(o) subunit alpha [K04534]
gnao1b (137595984): guanine nucleotide-binding protein G(o) subunit alpha [K04534]
gnb1b (137595374): guanine nucleotide-binding protein G(I)/G(S)/G(T) subunit beta-1 [K04536]
137605655: guanine nucleotide-binding protein G(I)/G(S)/G(T) subunit beta-1 [K04536]
gnb2 (137605883): guanine nucleotide-binding protein G(I)/G(S)/G(T) subunit beta-2 [K04537]
gnb5a (137593606): guanine nucleotide-binding protein subunit beta-5 [K04539]
gnb5b (137593769): guanine nucleotide-binding protein subunit beta-5 [K04539]
137603935: guanine nucleotide-binding protein G(I)/G(S)/G(O) subunit gamma-4 [K04541]
137598764: guanine nucleotide-binding protein G(I)/G(S)/G(O) subunit gamma-5 [K04542]
si:dkey-204f11.64 (137609548): guanine nucleotide-binding protein G(I)/G(S)/G(O) subunit gamma-5 [K04542]
137612787: guanine nucleotide-binding protein G(I)/G(S)/G(O) subunit gamma-5 [K04542]
gng7 (137610667): guanine nucleotide-binding protein G(I)/G(S)/G(O) subunit gamma-7 [K04543]
gng8 (137606429): guanine nucleotide-binding protein G(I)/G(S)/G(O) subunit gamma-8 [K04544]
137600800: guanine nucleotide-binding protein G(I)/G(S)/G(O) subunit gamma-10 [K04545]
gng10 (137608916): guanine nucleotide-binding protein G(I)/G(S)/G(O) subunit gamma-10 [K04545]
gng13a (137600193): guanine nucleotide-binding protein G(I)/G(S)/G(O) subunit gamma-13 [K04547]
gng13b (137609600): guanine nucleotide-binding protein G(I)/G(S)/G(O) subunit gamma-13 [K04547]
gngt1 (137607306): guanine nucleotide-binding protein G(T) subunit gamma-T1 [K04548]
gngt2b (137588774): guanine nucleotide-binding protein G(I)/G(S)/G(O) subunit gamma-T2 [K04549]
calcr (137607025): calcitonin receptor [K04576]
crhr2 (137612281): corticotropin releasing hormone receptor 2 [K04579]
137588481: glucagon receptor [K04583]
gcgra (137609959): glucagon receptor [K04583]
ghrhrl (137598980): growth hormone releasing hormone receptor [K04584]
pth3r (137588524): parathyroid hormone receptor 1 [K04585]
pth1r (137612865): parathyroid hormone receptor 1 [K04585]
ghrhrb (137599476): vasoactive intestinal peptide receptor 1 [K04589]
137612543: vasoactive intestinal peptide receptor 1 [K04589]
137612684: vasoactive intestinal peptide receptor 1 [K04589]
vipr1b (137614193): vasoactive intestinal peptide receptor 1 [K04589]
gnai1 (137589091): guanine nucleotide-binding protein G(i) subunit alpha [K04630]
137593566: guanine nucleotide-binding protein G(i) subunit alpha [K04630]
137594825: guanine nucleotide-binding protein G(i) subunit alpha [K04630]
gnai2b (137595464): guanine nucleotide-binding protein G(i) subunit alpha [K04630]
gnai3 (137603594): guanine nucleotide-binding protein G(i) subunit alpha [K04630]
137595103: guanine nucleotide-binding protein G(s) subunit alpha [K04632]
gnas (137606180): guanine nucleotide-binding protein G(s) subunit alpha [K04632]
137592040: guanine nucleotide-binding protein G(q) subunit alpha [K04634]
137598462: guanine nucleotide-binding protein subunit alpha-11-like isoform X1 [K04634]
137611491: guanine nucleotide-binding protein subunit alpha-11 [K04635]
137598925: guanine nucleotide-binding protein subunit alpha-14-like isoform X1 [K04637]
137588017: guanine nucleotide-binding protein subunit alpha-13 [K04639]
gna13b (137609065): guanine nucleotide-binding protein subunit alpha-13 [K04639]
amh (137598494): anti-mullerian hormone [K04665]
137603311: bone morphogenetic protein receptor type-1A-like [K04673; EC 2.7.11.30]
137605055: activin receptor type-1-like isoform X1 [K04675; EC 2.7.11.30]
acvr1l (137611111): (RefSeq) activin receptor type-1 [K04675; EC 2.7.11.30]
smad1 (137600440): mothers against decapentaplegic homolog 1 [K04676]
stat3 (137609075): signal transducer and activator of transcription 3 [K04692]
mchr2b (137602930): melanin-concentrating hormone receptor 2 [K05054]
lepr (137598806): leptin receptor [K05062]
epor (137609794): erythropoietin receptor [K05079]
prlra (137608748): prolactin receptor [K05081]
mpl (137598902): thrombopoietin receptor [K05082]
igf1rb (137592034): (RefSeq) insulin-like growth factor 1b receptor [K05087; EC 2.7.10.1]
igf1ra (137593370): (RefSeq) insulin-like growth factor 1a receptor isoform X1 [K05087; EC 2.7.10.1]
137613415: pro-opiomelanocortin-like [K05228]
sst5 (137590518): somatostatin [K05237]
sst1.1 (137596993): somatostatin [K05237]
sst1.2 (137597004): somatostatin [K05237]
avp (137592683): arginine vasopressin [K05242]
137592521: oxytocin-neurophysin 1 [K05243]
hcrt (137609076): hypocretin (orexin) neuropeptide [K05246]
137592289: thyrotropin subunit beta [K05251]
tshba (137595663): thyrotropin subunit beta [K05251]
gnrh2 (137595326): gonadotropin-releasing hormone [K05252]
gnrh3 (137603906): gonadotropin-releasing hormone [K05252]
trh (137613376): thyrotropin-releasing hormone [K05253]
ghrl (137595732): ghrelin [K05254]
crhb (137587666): corticotropin-releasing hormone [K05256]
137611992: corticotropin-releasing hormone [K05256]
ucn3l (137589606): urocortin 2/3 [K05257]
137595806: urocortin 2/3 [K05257]
137591541: glucagon [K05259]
gcgb (137605254): glucagon [K05259]
ghrh (137595798): growth hormone-releasing hormone [K05260]
vip (137603879): vasoactive intestinal peptide [K05264]
mlnr (137597016): motilin receptor [K05266]
137609404: motilin receptor [K05266]
prlh2 (137587532): prolactin-releasing peptide [K05269]
137589516: leptin [K05424]
epoa (137590403): erythropoietin [K05437]
smtla (137596796): growth hormone [K05438]
gh1 (137609789): growth hormone [K05438]
prl (137609506): prolactin [K05439]
igf1 (137589144): insulin-like growth factor 1 [K05459]
igf3 (137613830): insulin-like growth factor 1 [K05459]
thrab (137588421): thyroid hormone receptor alpha [K05547]
137609209: thyroid hormone receptor alpha [K05547]
137594979: proto-oncogene tyrosine-protein kinase Src-like isoform X1 [K05704; EC 2.7.10.2]
src (137602949): (RefSeq) proto-oncogene tyrosine-protein kinase Src isoform X1 [K05704; EC 2.7.10.2]
drd6b (137588543): dopamine receptor D5 [K05840]
drd5a (137595785): dopamine receptor D5 [K05840]
plcb3 (137590308): (RefSeq) 1-phosphatidylinositol 4,5-bisphosphate phosphodiesterase beta-3 [K05858; EC 3.1.4.11]
plcb1 (137603511): (RefSeq) 1-phosphatidylinositol 4,5-bisphosphate phosphodiesterase beta-1 [K05858; EC 3.1.4.11]
plcb2 (137611209): (RefSeq) 1-phosphatidylinositol 4,5-bisphosphate phosphodiesterase beta-2 [K05858; EC 3.1.4.11]
plcb1l (137612994): (RefSeq) 1-phosphatidylinositol 4,5-bisphosphate phosphodiesterase beta-1 isoform X1 [K05858; EC 3.1.4.11]
137612995: 1-phosphatidylinositol 4,5-bisphosphate phosphodiesterase beta-4-like isoform X1 [K05858; EC 3.1.4.11]
itgav (137605040): integrin alpha V [K06487]
137588187: integrin beta 3 [K06493]
itgb3a (137609473): integrin beta 3 [K06493]
thpo (137597012): thrombopoietin [K06854]
137589644: adiponectin receptor [K07297]
adipor1a (137595200): adiponectin receptor [K07297]
stk11 (137612794): (RefSeq) serine/threonine-protein kinase STK11 [K07298; EC 2.7.11.1]
137588054: cGMP-dependent protein kinase 1-like [K07376; EC 2.7.11.12]
137603707: cGMP-dependent protein kinase 1 isoform X1 [K07376; EC 2.7.11.12]
rapgef3 (137605385): Rap guanine nucleotide exchange factor 3 [K08014]
137589617: islet amyloid polypeptide [K08039]
137599338: adenylate cyclase type 1-like [K08041; EC 4.6.1.1]
137612024: adenylate cyclase type 1-like isoform X1 [K08041; EC 4.6.1.1]
adcy2a (137601364): (RefSeq) adenylate cyclase type 2 [K08042; EC 4.6.1.1]
adcy2b (137607562): (RefSeq) adenylate cyclase type 2b isoform X1 [K08042; EC 4.6.1.1]
adcy3a (137601246): (RefSeq) adenylate cyclase type 3 isoform X1 [K08043; EC 4.6.1.1]
adcy3b (137613868): (RefSeq) adenylate cyclase type 3 [K08043; EC 4.6.1.1]
adcy5 (137604611): (RefSeq) adenylate cyclase type 5 isoform X1 [K08045; EC 4.6.1.1]
adcy6a (137589070): (RefSeq) adenylate cyclase type 6 [K08046; EC 4.6.1.1]
137603508: adenylate cyclase type 6-like [K08046; EC 4.6.1.1]
adcy7 (137608204): (RefSeq) adenylate cyclase type 7 isoform X1 [K08047; EC 4.6.1.1]
137591374: adenylate cyclase type 8-like [K08048; EC 4.6.1.1]
adcy8 (137612638): (RefSeq) adenylate cyclase type 8 isoform X1 [K08048; EC 4.6.1.1]
si:dkey-206f10.1 (137613187): (RefSeq) adenylate cyclase type 8 isoform X1 [K08048; EC 4.6.1.1]
adcy9a (137600151): (RefSeq) adenylate cyclase type 9 [K08049; EC 4.6.1.1]
137609610: adenylate cyclase type 9-like isoform X1 [K08049; EC 4.6.1.1]
slc16a10 (137613525): MFS transporter, MCT family, solute carrier family 16 (monocarboxylic acid transporters), member 10 [K08187]
thrb (137607067): thyroid hormone receptor beta [K08362]
ramp2 (137609485): receptor activity-modifying protein 2 isoform X1 [K08448]
lhb (137603418): lutropin subunit beta [K08521]
cga (137610860): glycoprotein hormones alpha chain [K08522]
esr1 (137613918): estrogen receptor alpha [K08550]
esr2b (137611405): estrogen receptor beta [K08551]
esr2a (137613131): estrogen receptor beta [K08551]
appl1 (137594902): DCC-interacting protein 13 alpha [K08733]
137589406: solute carrier organic anion transporter family member 1C1-like [K08747]
agt (137603644): (RefSeq) angiotensinogen [K09821]
137609074: signal transducer and activator of transcription 5B-like isoform X1 [K11224]
gucy2cb (137588843): (RefSeq) guanylyl cyclase C [K12320; EC 4.6.1.2]
gucy2ca (137609989): (RefSeq) guanylyl cyclase C [K12320; EC 4.6.1.2]
137602179: atrial natriuretic peptide receptor 1-like isoform X1 [K12323; EC 4.6.1.2]
npr1a (137607035): (RefSeq) atrial natriuretic peptide receptor 1 [K12323; EC 4.6.1.2]
137590937: atrial natriuretic peptide receptor 1-like isoform X1 [K12324; EC 4.6.1.2]
137598788: atrial natriuretic peptide receptor 2-like [K12324; EC 4.6.1.2]
npr2 (137608040): (RefSeq) atrial natriuretic peptide receptor 2 isoform X1 [K12324; EC 4.6.1.2]
npr3 (137592717): atrial natriuretic peptide clearance receptor [K12325]
137594152: calcitonin [K12332]
calca (137598673): calcitonin [K12332]
nppa (137611544): natriuretic peptide A [K12334]
nppcl2 (137590735): natriuretic peptide C [K12336]
nppc (137599326): natriuretic peptide C [K12336]
nppcl (137600895): natriuretic peptide C [K12336]
nppal (137612666): natriuretic peptide C [K12336]
nos1 (137592992): (RefSeq) nitric oxide synthase 1 [K13240; EC 1.14.13.39]
bmpr1ba (137593102): (RefSeq) bone morphogenetic protein receptor type-1B isoform X1 [K13578; EC 2.7.11.30]
bmpr1bb (137608491): (RefSeq) bone morphogenetic protein receptor, type IBb [K13578; EC 2.7.11.30]
igf2b (137593525): insulin-like growth factor 2 [K13769]
si:ch211-254p10.2 (137600898): solute carrier family 40 (iron-regulated transporter), member 1 [K14685]
slc40a1 (137604726): solute carrier family 40 (iron-regulated transporter), member 1 [K14685]
137606039: ferroxidase HEPHL1-like [K14735; EC 1.16.3.1]
pdyn (137613738): proenkephalin B (prodynorphin) [K15840]
si:ch73-335l21.1 (137590268): insulin receptor substrate 1 [K16172]
si:ch211-284e13.4 (137606448): insulin receptor substrate 1 [K16172]
smad5 (137602911): mothers against decapentaplegic homolog 5 [K16790]
smad9 (137606652): mothers against decapentaplegic homolog 9 [K16791]
dio2 (137610940): (RefSeq) type II iodothyronine deiodinase [K17904; EC 1.21.99.4]
prkg2 (137592128): (RefSeq) cGMP-dependent protein kinase 2 [K19477; EC 2.7.11.12]
137603760: cGMP-dependent protein kinase 2 [K19477; EC 2.7.11.12]
ucn1 (137613715): urocortin [K23142]
137589543: guanylate cyclase activator 2 [K25556]
si:ch211-220m17.5 (137595902): guanylate cyclase activator 2 [K25556]
137595952: guanylate cyclase activator 2 [K25556]
137595960: guanylate cyclase activator 2 [K25556]
